Alpha-ribazole biosynthesis in Methanonatronarchaeum thermophilum

Class: Nucleoside biosynthesis. Proteins placed by automatic annotation (unreviewed entries).

Sub-pathway: alpha-ribazole from 5,6-dimethylbenzimidazole
Step 1 of 2: nicotinate-nucleotide--dimethylbenzimidazole phosphoribosyltransferase (EC 2.4.2.21). Genes: AMET1_1393 (A0A1Y3GB38)
  5,6-dimethylbenzimidazole + nicotinate beta-D-ribonucleotide = alpha-ribazole 5'-phosphate + nicotinate + H(+) [RHEA:11196]
